Salmonella sp. S13
==================

Carbohydrate-active enzymes of this genome, by CAZy family (locus or protein name [GenBank protein]).
Taxonomy ID: 2686305
Lineage: cellular organisms; Bacteria; Pseudomonadati; Pseudomonadota; Gammaproteobacteria; Enterobacterales; Enterobacteriaceae; Salmonella; unclassified Salmonella
Glycoside Hydrolases (GH) in 49 proteins; GlycosylTransferases (GT) in 42 proteins; Carbohydrate Esterases (CE) in 8 proteins; Carbohydrate-Binding Modules (CBM) in 9 proteins

GH1 (4): GQN55_18385 (AscB) [QHN46620.1]; GQN55_19210 [QHN46771.1]; GQN55_23530 (AscB) [QHN47570.1]; GQN55_12110 [QHN45512.1]
GH2 (3): GQN55_20120 (EbgA) [QHN46929.1]; GQN55_06105 [QHN44439.1]; GQN55_12650 (UidA) [QHN45602.1]
GH3 (2): GQN55_10155 (NagZ) [QHN45178.1]; GQN55_15325 (BglX) [QHN46069.1]
GH4 (2): GQN55_02990 (MelA) [QHN43889.1]; GQN55_13245 [QHN45711.1]
GH8 (1): GQN55_22420 (BcsZ) [QHN47368.1]
GH13 (4): GQN55_22645 (MalS) [QHN47407.1]; GQN55_03605 (TreC) [QHN44003.1]; GQN55_14225 (AmyA) [QHN45888.1]; GQN55_11140 [QHN45348.1]
GH23 (5): GQN55_17640 (MltF) [QHN46498.1]; GQN55_19520 (MltC) [QHN46827.1]; GQN55_10500 (EmtA) [QHN45237.1]; GQN55_04255 (SltY) [QHN44110.1]; GQN55_00440 [QHN43444.1]
GH23+CBM50+CBM50 (1): GQN55_05335 (MltD) [QHN44304.1]
GH24 (3): GQN55_08795 [QHN44922.1]; GQN55_00290 [QHN43464.1]; GQN55_12365 [QHN45554.1]
GH25 (1): GQN55_15165 [QHN46042.1]
GH31 (2): GQN55_23125 (YicI) [QHN47496.1]; GQN55_24375 (YihQ) [QHN47715.1]
GH37 (2): GQN55_22360 (TreF) [QHN47356.1]; GQN55_10520 (TreA) [QHN45241.1]
GH38 (1): GQN55_07485 (MngB) [QHN44685.1]
GH63 (1): GQN55_20140 [QHN46933.1]
GH65 (1): GQN55_11175 (YcjT) [QHN45355.1]
GH73 (1): GQN55_10030 (FlgJ) [QHN45153.1]
GH77 (1): GQN55_21825 (MalQ) [QHN47252.1]
GH102 (1): GQN55_18880 (MltA) [QHN46715.1]
GH103 (1): GQN55_18310 (MltB) [QHN46605.1]
GH104 (1): GQN55_01710 [QHN43668.1]
GH186 (2): GQN55_09870 (MdoG) [QHN45121.1]; GQN55_11545 [QHN45421.1]
GHnc (3): GQN55_22640 [QHN47406.1]; GQN55_00860 [QHN43521.1]; GQN55_10105 (YceG) [QHN45168.1]
GT2 (11): GQN55_22925 [QHN47460.1]; GQN55_22430 (BcsA) [QHN47370.1]; GQN55_22890 (WaaH) [QHN47453.1]; GQN55_19645 [QHN46843.1]; GQN55_18045 (PgaC) [QHN46562.1]; GQN55_09875 (MdoH) [QHN45122.1]; GQN55_14850 [QHN45986.1]; GQN55_14845 [QHN45985.1]; GQN55_15935 (ArnC) [QHN46183.1]; GQN55_14950 (WcaE) [QHN46002.1]; GQN55_14970 (WcaA) [QHN46006.1]
GT2+GT25 (1): GQN55_05505 [QHN44334.1]
GT4 (3): GQN55_22955 [QHN47466.1]; GQN55_14925 (WcaI) [QHN45998.1]; GQN55_14895 (WcaL) [QHN45992.1]
GT5 (1): GQN55_21900 (GlgA) [QHN47266.1]
GT8 (3): GQN55_22945 (WaaO) [QHN47464.1]; GQN55_22940 [QHN47463.1]; GQN55_22930 [QHN47461.1]
GT9 (3): GQN55_22960 (RfaQ) [QHN47467.1]; GQN55_22910 (RfaF) [QHN47457.1]; GQN55_22915 (RfaC) [QHN47458.1]
GT19 (1): GQN55_05185 (LpxB) [QHN44280.1]
GT20 (1): GQN55_14065 (OtsA) [QHN45860.1]
GT26 (1): GQN55_23890 (RffM) [QHN47633.1]
GT28 (1): GQN55_04750 (MurG) [QHN44200.1]
GT30 (1): GQN55_22965 [QHN47468.1]
GT35 (2): GQN55_21895 [QHN47265.1]; GQN55_21830 (MalP) [QHN47253.1]
GT51 (4): GQN55_20780 (MtgA) [QHN47055.1]; GQN55_17445 (PbpC) [QHN46460.1]; GQN55_21725 (MrcA) [QHN47232.1]; GQN55_05020 (MrcB) [QHN44248.1]
GT56 (1): GQN55_23880 (RffT) [QHN47631.1]
GT83 (1): GQN55_15950 (ArnT) [QHN46186.1]
GT119 (2): GQN55_07980 (MrdB) [QHN44765.1]; GQN55_04745 (FtsW) [QHN44199.1]
GT120 (1): GQN55_23885 (WzyE) [QHN47632.1]
GT121 (1): GQN55_22920 [QHN47459.1]
GT122 (1): GQN55_14840 [QHN45984.1]
GTnc (1): GQN55_14960 (WcaC) [QHN46004.1]
CE4+GH153 (2): GQN55_19650 (PgaB) [QHN46844.1]; GQN55_18040 (PgaB) [QHN46561.1]
CE8 (1): GQN55_07275 [QHN44650.1]
CE9 (2): GQN55_20410 (NagA) [QHN46985.1]; GQN55_07775 (NagA) [QHN44737.1]
CE11 (1): GQN55_04780 (LpxC) [QHN44206.1]
CEnc (2): GQN55_03760 [QHN44026.1]; GQN55_13240 (ChbG) [QHN45710.1]
CBM5+CBM5+CBM5+CBM5+CBM5+GH18 (1): GQN55_21435 (ChiA) [QHN47175.1]
CBM34+GH13 (1): GQN55_06365 (MalZ) [QHN44480.1]
CBM48+GH13 (2): GQN55_21910 (GlgX) [QHN47268.1]; GQN55_21915 (GlgB) [QHN47269.1]
CBM50 (4): GQN55_19135 [QHN46758.1]; GQN55_18525 (NlpD) [QHN46646.1]; GQN55_18135 (KbP) [QHN46575.1]; GQN55_13885 (MepM) [QHN45832.1]